Selenocompound metabolism - Moraxella nonliquefaciens
KEGG pathway mnn00450
Organism: Moraxella nonliquefaciens (Prokaryotes > Bacteria > other Gammaproteobacteria > Moraxella)
The steps and any description are KEGG's general ones. This genome's genes are matched to them by orthology.
Only part of this genome's gene assignments is listed here.
Class: Metabolism > Metabolism of other amino acids

## Reactions
Selenohomocysteine => L-Selenomethionine. Selenohomocysteine + 5-Methyltetrahydropteroyltri-L-glutamate <=> L-Selenomethionine + Tetrahydropteroyltri-L-glutamate (R09365, EC 2.1.1.14). Catalysed by 5-methyltetrahydropteroyltriglutamate--homocysteine methyltransferase: I6G26_07660.
L-Selenomethionine => Selenomethionyl-tRNA(Met). ATP + L-Selenomethionine + tRNA(Met) <=> AMP + Diphosphate + Selenomethionyl-tRNA(Met) (R04773, EC 6.1.1.10). Catalysed by methionyl-tRNA synthetase: metG (I6G26_08825).
Selenite => Hydrogen selenide. Hydrogen selenide + 3 NADP+ + 3 H2O <=> Selenite + 3 NADPH + 5 H+ (R03596, EC 1.8.1.9). Catalysed by thioredoxin reductase (NADPH): trxB (I6G26_09480).
Methylselenic acid => Methaneselenol. 2 NADPH + 2 H+ + Methylselenic acid <=> 2 NADP+ + 2 H2O + Methaneselenol (R09372, EC 1.8.1.9). Catalysed by thioredoxin reductase (NADPH): trxB.
